# Protein homeostasis > protein quality control > Hsp90 chaperone system > Hsp90-co-chaperone (SGT1)

Organism: Elaeis guineensis
Source: MapMan bin assignment (PLAZA 5.0)

Genes assigned to this bin (4):
- p5.00_sc00001_p0375
- p5.00_sc14201_p0001
- p5.00_sc00059_p0128
- p5.00_sc00050_p0102

Identifier: 19.1.6.3
Parent bin: Protein homeostasis > protein quality control > Hsp90 chaperone system
